7,8-dihydroneopterin triphosphate biosynthesis in Commensalibacter melissae

Class: Cofactor biosynthesis. Proteins placed by automatic annotation (unreviewed entries).

Sub-pathway: 7,8-dihydroneopterin triphosphate from GTP
Step 1 of 1: GTP cyclohydrolase I (EC 3.5.4.16). Genes: folE (DK869_06755, A0A318NBZ2)
  GTP + H2O = 7,8-dihydroneopterin 3'-triphosphate + formate + H(+) [RHEA:17473]
